glutamate removal from folates

Organism: Oryza sativa japonica
Source: OryzaCyc PMN 17 (computationally predicted pathway/genome database)

Reactions in order:
1. a tetrahydrofolate + n-1 H2O => 5,6,7,8-tetrahydrofolate + n-1 L-glutamate (EC 3.4.19.9; RXN-3741)
   enzyme: folate gamma-glutamyl hydrolase, encoded by Os05g0517500

Genes (1): Os05g0517500

Identifier: PWY-2161B
Pathway class: Folate Biosynthesis
References: PMID 11501996, 405403, 6547136, 2174100

Summary:
Supporting evidence for this pathway in Oryza sativa Japonica Group: This pathway is on the list of Accept-If-Predicted Pathways (AIPP) generated for the COMET project, which includes pathways that are present widely throughout the plant kingdom. The AIPP list contains pathways that are automatically accepted if they are predicted for any plant species database. However, AIPP pathways are not automatically imported into databases if they are not predicted by the Pathologic program. Summary from MetaCyc: General Background Folates are required in a variety of reactions (known as one-carbon metabolism) in both bacterial and mammalian tissues, where they act as carriers of one-carbon units in various oxidation states. These one-carbon units are utilized in the biosynthesis of various cellular components, including glycine, methionine, formylmethionine, thymidylate, pantothenate and purine nucleotides. During folate biosynthesis the enzyme EC 6.3.2.12, adds an L-glutamate residue to 7,8-dihydropteroate, resulting in 7,8-dihydrofolate monoglutamate, also known as H2PteGlu1. This molecule in turn is reduced by dihydrofolate reductase to 5,6,7,8-tetrahydrofolate (tetrahydrofolate, H4PteGlu1, or THF) (see superpathway of tetrahydrofolate biosynthesis and salvage). THF can then be converted to several other folate molecules [PMID 11501996] (see folate transformations I). However, most folate molecules are further modified in cells by successive additions of L-glutamate residues, forming folate polyglutamates (or folylpoly-γ-glutamates) (see folate polyglutamylation). Most of the glutamate residues are added by γ-carboxy-linked polyglutamylation via an amide linkage to the γ-carboxylate group of the folate or folate derivative. Since these isopeptide bonds are different from the more common α-carboxyl-linked amide bonds, they are not hydrolyzed by most peptidases or proteases. About This Pathway As vertebrates are not able to synthesize folate in vivo, they are absolutely dependent on nutritional sources, making folate a vitamin. Food folates exist mainly as the polyglutamylated forms N5-methyl-tetrahydrofolate (N5-methyl-H4PteGlun) and N10-formyl-tetrahydrofolate (N10-formyl-H4PteGlun) [PMID 405403]. In animals, during the absorption of food folates, which are usually polyglutamylated, the folate derivatives are hydrolyzed to a mono-glutamate level prior to transport by the enzyme EC 3.4.19.9. The monoglutamylated forms are then metabolized within the enterocyte into 5-methyltetrahydropteroyl mono-L-glutamate. This monoglutamyl folate coenzyme is the plasma form of the vitamin [PMID 13906633, 2736319], and is transported to peripheral tissues where it is demethylated by the vitamin B12-dependent EC 2.1.1.13, to monoglutamyl tetrahydrofolate (H4PteGlu1). γ-Glutamyl hydrolases were characterized from multiple sources, and exhibit either endo- or exopeptidase activity, depending on the organism and tissue of origin [PMID 6547136]. In mammals they are often lysosomal with an acidic pH optimum [PMID 2174100]. The enzyme is often sulfhydryl and zinc dependent [PMID 2867095, 2341911], may be heavily glycosylated [PMID 1150668, 8343522], and has molecular mass between 50 and 150 kDa.
